# Fluorobenzoate degradation - Marinimicrobium sp. C6131
KEGG pathway mke00364
Organism: Marinimicrobium sp. C6131 (Prokaryotes > Bacteria > other Gammaproteobacteria > Marinimicrobium)
Projected from a reference pathway through KEGG orthologs, so not all of it need apply to this organism.
Class: Metabolism > Xenobiotics biodegradation and metabolism

[Reactions]
- 5-Fluoromuconolactone => 2-Maleylacetate. 5-Fluoromuconolactone + H2O <=> 2-Maleylacetate + Hydrofluoric acid (R08120, EC 3.1.1.45). Catalysed by carboxymethylenebutenolidase: OOT55_05600.
- 4-Fluoromuconolactone => 2-Maleylacetate. 4-Fluoromuconolactone + H2O <=> 2-Maleylacetate + Hydrofluoric acid (R08121, EC 3.1.1.45). Catalysed by carboxymethylenebutenolidase: OOT55_05600.
